GMP biosynthesis in Flavobacterium tibetense

Class: Purine metabolism. Proteins placed by automatic annotation (unreviewed entries).

Sub-pathway: GMP from XMP (L-Gln route)
Step 1 of 1: GMP synthase (glutamine-hydrolyzing) (EC 6.3.5.2). Genes: guaA (DPN68_09235, A0A365P0Q5)
  XMP + L-glutamine + ATP + H2O = GMP + L-glutamate + AMP + diphosphate + 2 H(+) [RHEA:11680]
